Iron-sulfur cluster biosynthesis in Pontibacter ummariensis

Class: Cofactor biosynthesis. Proteins placed by automatic annotation (unreviewed entries).

Member: cysteine desulfurase (EC 2.8.1.7). Genes: iscS (SAMN06296052_107127, A0A239EY19)
  (sulfur carrier)-H + L-cysteine = (sulfur carrier)-SH + L-alanine [RHEA:43892]
